vitamin E biosynthesis (tocotrienols)

Organism: Zea mays NC350
Source: MaizeGDB_E2P2_NC350 E2P2 pathway table (computationally predicted pathway/genome database)

Identifier: PWY-7436
Synonyms: tocotrienol biosynthesis
Pathway class: Quinol and Quinone Biosynthesis; Vitamin Biosynthesis
Linked pathways: geranylgeranyl diphosphate -> geranylgeranyl diphosphate biosynthesis; homogentisate -> L-phenylalanine biosynthesis III (cytosolic, plants) -> 4-hydroxyphenylpyruvate biosynthesis
Evidence in the reference record: experimental
References: PMID 8827691, 23733887, 12897790, 8464850, 21223386, 22763462, 18810749, 17110122, 526275

Summary (from the reference record of this pathway):
The term vitamin E (tocochromenols) is a collective term for the eight forms of tocotrienols and tocopherols, each existing as α, β, γ, and δ species. Structurally tocotrienols and tocopherols differ only in the degree of unsaturation of their side-chain. The tocotrienol chain comprises three trans-double bonds, whereas the tocopherol chain is fully saturated. In addition, the α, β, γ, and δ species of both compound groups vary in the methylation pattern of the chromanol ring [PMID 12897790]. The tocotrienols are mostly found in monocots and a few dicots [PMID 17110122] whereas tocopherols are wider spread in the plant kingdom and dominate in the dicots [PMID 8827691]. Tocotrienols are known as potent antioxidant and because of that have been appreciated for their nutritive value in human food and animal fodder [PMID 8464850]. Moreover, health-promoting assets of tocotrienols such as anticancer properties [PMID 22095072] made this compound group commercially interesting as nutraceuticals. The biosynthetic pathway of tocotrienols (this pathway) only differs in one step from the biosynthesis of tocopherols (see vitamin E biosynthesis (tocopherols)). The first committed step of the pathway catalyzed by the homogentisate geranylgeranyl transferase (HGGT) is characterized by the high acceptance of geranylgeranyl diphosphate over the similar phytyl diphosphate which leads the way into tocopherol biosynthesis [PMID 12897790, 21223386]. All other enzymes after this step, i.e. tocopherol cyclases [PMID 18810749, 23733887] and tocopherol methyltransferases [PMID 22763462] can work with either one of the precursors and produce either tocotrienols, tocopherols or a mixture of both. This could also be demonstrated by introducing barley HGGT to species which do not produce tocotrienols, e.g. Arabidopsis, corn and tobacco. As a result of the transformation the transgenic plants produced predominantly tocotrienols and enhanced the overall production of vitamin E in those species [PMID 12897790, 21223386, 18810749, 526275].

Reactions in order:
1. geranylgeranyl diphosphate + homogentisate + H+ => diphosphate + 2-methyl-6-geranylgeranyl-1,4-benzoquinol + CO2 (EC 2.5.1.116; RXN-14929)
   enzyme: homogentisate geranylgeranyltransferase, encoded by Zm00036ab397310, Zm00036ab414960
2. 2-methyl-6-geranylgeranyl-1,4-benzoquinol => δ-tocotrienol (EC 5.5.1.24; RXN-14921)
   enzyme: tocopherol cyclase, encoded by Zm00036ab243100
3. S-adenosyl-L-methionine + δ-tocotrienol => S-adenosyl-L-homocysteine + β-tocotrienol + H+ (EC 2.1.1.95; RXN-14919)
   enzyme: tocopherol C-methyltransferase, encoded by Zm00036ab142800, Zm00036ab257820, Zm00036ab402720
4. S-adenosyl-L-methionine + 2-methyl-6-geranylgeranyl-1,4-benzoquinol => S-adenosyl-L-homocysteine + 2,3-dimethyl-6-geranylgeranyl-1,4-benzoquinol + H+ (EC 2.1.1.295; RXN-14917)
   enzyme: 2-methyl-6-phytyl-1,4-hydroquinone methyltransferase, encoded by Zm00036ab032650
   follows step 1
5. 2,3-dimethyl-6-geranylgeranyl-1,4-benzoquinol => γ-tocotrienol (EC 5.5.1.24; RXN-14922)
   no enzyme is linked to this step in the database
6. S-adenosyl-L-methionine + γ-tocotrienol => S-adenosyl-L-homocysteine + α-tocotrienol + H+ (EC 2.1.1.95; RXN-14918)
   no enzyme is linked to this step in the database

Genes (7): Zm00036ab397310, Zm00036ab414960, Zm00036ab243100, Zm00036ab142800, Zm00036ab257820, Zm00036ab402720, Zm00036ab032650
